One subsystem of AGORA2 Klebsiella michiganensis 10 5250, a genome-scale metabolic model of Klebsiella michiganensis 10 5250, version 2.01: 7 reactions and 17 genes.
Reactions are grouped by the subsystem they have in other AGORA2 strains.

- (S)-propane-1,2-diol => Water + Propanal in the cytoplasm. S Propane 1 2 diol dehydratase (EC 4.2.1.28), encoded by Klebsiella_michiganensis_10_5250__.RAST.CDS.2361 or Klebsiella_michiganensis_10_5250__.RAST.CDS.2363 or Klebsiella_michiganensis_10_5250__.RAST.CDS.2362.
- Acetoacetate + ATP + Coenzyme A => Acetoacetyl-CoA + AMP + Diphosphate in the cytoplasm. Acetoacetyl Coenzyme A:Acetate Coa-Transferase (EC 6.2.1.16), encoded by (Klebsiella_michiganensis_10_5250__.RAST.CDS.2486 or Klebsiella_michiganensis_10_5250__.RAST.CDS.399 or Klebsiella_michiganensis_10_5250__.RAST.CDS.1226) and unknown gene.
- Succinyl-CoA <=> (R)-methylmalonyl-CoA(5-) in the cytoplasm. Methylmalonyl-CoA mutase (EC 5.4.99.2), encoded by Klebsiella_michiganensis_10_5250__.RAST.CDS.2550.
- 2-Oxobutanoate + Coenzyme A => Formate + Propanoyl-CoA in the cytoplasm. 2-Oxobutanoate formate lyase (EC 2.3.1.54), encoded by Klebsiella_michiganensis_10_5250__.RAST.CDS.3538 or Klebsiella_michiganensis_10_5250__.RAST.CDS.5215 or Klebsiella_michiganensis_10_5250__.RAST.CDS.2059 or Klebsiella_michiganensis_10_5250__.RAST.CDS.4060 or Klebsiella_michiganensis_10_5250__.RAST.CDS.5473 or Klebsiella_michiganensis_10_5250__.RAST.CDS.5300.
- hydrogenphosphate + Propanoyl-CoA => Coenzyme A + Propanoyl phosphate in the cytoplasm. Phosphate acetyltransferase (EC 2.3.1.8), encoded by Klebsiella_michiganensis_10_5250__.RAST.CDS.1823.
- ADP + Propanoyl phosphate <=> ATP + Propionate in the cytoplasm. Propionate kinase (EC 2.7.2.1), encoded by Klebsiella_michiganensis_10_5250__.RAST.CDS.1822 or Klebsiella_michiganensis_10_5250__.RAST.CDS.2378.
- ATP + Coenzyme A + Propionate => ADP + hydrogenphosphate + Propanoyl-CoA in the cytoplasm. Acetate Coenzyme A Ligase (ADP-Forming) (EC 6.2.1.13), encoded by unknown gene and Klebsiella_michiganensis_10_5250__.RAST.CDS.3792.

Subsystem: Propanoate metabolism